# Phytohormone action > abscisic acid > perception and signalling > receptor activities > regulatory phosphatase positive regulator (EAR1)

Organism: Davidia involucrata
Source: MapMan bin assignment (PLAZA 5.0)

Genes assigned to this bin (2):
- Dinv18846
- Dinv33540

Identifier: 11.1.2.1.3
Parent bin: Phytohormone action > abscisic acid > perception and signalling > receptor activities
